One subsystem of AGORA2 Lachnospiraceae nov ERR1022351, a genome-scale metabolic model of Lachnospiraceae nov ERR1022351, version 2.01: 7 reactions and 6 genes.
Reactions are grouped by the subsystem they have in other AGORA2 strains.

1. Erythrose 4-phosphate dehydrogenase, EC 1.2.1.72
   D-Erythrose 4-phosphate + H2O + NAD+ ⇌ 4-Phospho-D-erythronate + 2 H+ + NADH  (cytoplasm)
   Genes: ERR1022351.contigs.RAST.CDS.1676

2. Pyridoxine biosynthesis glutamine amidotransferase, EC 2.4.2.-
   Glyceraldehyde 3-phosphate + L-glutamine + D-ribulose 5-phosphate(2-) → L-glutamate + 3 H2O + H+ + phosphate + Pyridoxal 5-phosphate  (cytoplasm)
   Genes: ERR1022351.contigs.RAST.CDS.3254 or ERR1022351.contigs.RAST.CDS.3253

3. O-Phospho-4-hydroxy-L-threonine:2-oxoglutarate aminotransferase, EC 2.6.1.52
   L-glutamate + 2-Oxo-3-hydroxy-4-phosphobutanoate ⇌ 2-Oxoglutarate + O-Phospho-4-hydroxy-L-threonine  (cytoplasm)
   Genes: ERR1022351.contigs.RAST.CDS.1912

4. 4-Hydroxy-L-threonine synthase, EC 4.2.3.1
   H2O + O-Phospho-4-hydroxy-L-threonine → 4-Hydroxy-L-threonine + phosphate  (cytoplasm)
   Genes: ERR1022351.contigs.RAST.CDS.1213

5. Pyridoxamine Kinase, EC 2.7.1.35
   ATP + Pyridoxamine → ADP + H+ + Pyridoxamine 5-phosphate  (cytoplasm)
   Genes: ERR1022351.contigs.RAST.CDS.2123

6. Pyridoxal Kinase, EC 2.7.1.35
   ATP + Pyridoxal → ADP + H+ + Pyridoxal 5-phosphate  (cytoplasm)
   Genes: ERR1022351.contigs.RAST.CDS.2123

7. Pyridoxine Kinase, EC 2.7.1.35
   ATP + Pyridoxine → ADP + H+ + Pyridoxine 5-phosphate  (cytoplasm)
   Genes: ERR1022351.contigs.RAST.CDS.2123

Genes: ERR1022351.contigs.RAST.CDS.1213, ERR1022351.contigs.RAST.CDS.1676, ERR1022351.contigs.RAST.CDS.1912, ERR1022351.contigs.RAST.CDS.3254, ERR1022351.contigs.RAST.CDS.3253, ERR1022351.contigs.RAST.CDS.2123

Subsystem: Vitamin B6 metabolism